D-alanine biosynthesis in Rubrimonas cliftonensis

Class: Amino-acid biosynthesis. Proteins placed by automatic annotation (unreviewed entries).

Sub-pathway: D-alanine from L-alanine
Step 1 of 1: alanine racemase (EC 5.1.1.1). Genes: SAMN05444370_103556 (A0A1H3ZIW0)
  L-alanine = D-alanine [RHEA:20249]
